Lipoprotein biosynthesis (signal peptide cleavage) in Pollutimonas bauzanensis

Class: Protein modification. Proteins placed by automatic annotation (unreviewed entries).

Other members. Genes: lspA (SAMN04488135_106271, A0A1M5XAU2), lspA (SAMN04488135_107183, A0A1M5XXU5)
